Two-component system - Streptomyces globisporus
KEGG pathway sgb02020
Organism: Streptomyces globisporus (Prokaryotes > Bacteria > Actinomycetota > Streptomyces)
Derived from the reference map by orthology, which does not show that the pathway is active here.
Class: Environmental Information Processing > Signal transduction

[Interactions and regulation (reference wiring, genes placed by orthology)]
  Orthophosphate is linked to WQO_15585 [senX3] (relation type not given).
  WQO_15585 [senX3] activates WQO_15580 [regX3] by phosphorylation.
  WQO_15580 [regX3] induces expression of WQO_15940 [pstS] and WQO_15585 [senX3].
  Potassium cation activates WQO_03880 [kdpD]/WQO_27205 [kdpD].
  WQO_03880 [kdpD]/WQO_27205 [kdpD] activates WQO_03885 [kdpE]/WQO_27210 [kdpE] by phosphorylation.
  WQO_03885 [kdpE]/WQO_27210 [kdpE] induces expression of WQO_03900 [kdpA], WQO_03895 [kdpB]/WQO_03920 [kdpB] and WQO_03890 [kdpC].
  WQO_16390 [desK] activates WQO_16395 [desR] by phosphorylation.
  WQO_15835 [mprB]/WQO_29190 [mprB] activates WQO_15830 [mprA]/WQO_29185 [mprA] by phosphorylation.
  WQO_15830 [mprA]/WQO_29185 [mprA] induces expression of WQO_15825 [pepD]/WQO_17650 [pepD]/WQO_23625 [pepD].
  CO is linked to WQO_03480 [devS]/WQO_17505 [devS] (relation type not given).
  WQO_03480 [devS]/WQO_17505 [devS] activates WQO_03475 [devR]/WQO_16900 [devR] by phosphorylation.
  Nitric oxide is linked to WQO_03480 [devS]/WQO_17505 [devS] (relation type not given).
  WQO_12885 [mtrB]/WQO_22380 [mtrB]/WQO_30115 [mtrB] activates WQO_12890 [mtrA] by phosphorylation.
  WQO_12890 [mtrA] induces expression of dnaA.
  WQO_26070 [glnD] activates WQO_26065 [glnB].
  WQO_33205 [vanSAc] activates WQO_33210 [vanRAc] by phosphorylation.
  WQO_33210 [vanRAc] induces expression of WQO_04765 [vanX], WQO_09040 [vanJ]/WQO_12210 [vanJ]/WQO_33220 [vanJ] and WQO_33215 [vanY].

[Genes]
  WQO_04285: alkaline phosphatase [K01113; EC 3.1.3.1]
  WQO_09190: alkaline phosphatase [K01113; EC 3.1.3.1]
  WQO_15585: histidine kinase [K07768; EC 2.7.13.3]
  WQO_15580: XRE family transcriptional regulator [K07776]
  WQO_15940: phosphate-binding protein [K02040]
  WQO_26160: RNA polymerase subunit sigma-70 [K02405]
  WQO_03880: histidine kinase [K07646; EC 2.7.13.3]
  WQO_27205: histidine kinase [K07646; EC 2.7.13.3]
  WQO_03885: two-component system response regulator [K07667]
  WQO_27210: two-component system response regulator [K07667]
  WQO_03900: potassium-transporting ATPase subunit A [K01546]
  WQO_03895: potassium transporter KtrB [K01547; EC 7.2.2.6]
  WQO_03920: potassium transporter KtrB [K01547; EC 7.2.2.6]
  WQO_03890: potassium-transporting ATPase subunit C [K01548]
  WQO_06415: tripartite tricarboxylate transporter TctA [K07793]
  WQO_06420: hypothetical protein [K07794]
  WQO_06425: C4-dicarboxylate ABC transporter substrate-binding protein [K07795]
  WQO_07390: cytochrome B [K02259; EC 1.17.99.9]
  WQO_15835: histidine kinase [K07653; EC 2.7.13.3]
  WQO_29190: histidine kinase [K07653; EC 2.7.13.3]
  WQO_15830: two-component system response regulator [K07669]
  WQO_29185: two-component system response regulator [K07669]
  WQO_15825: serine protease [K08372; EC 3.4.21.-]
  WQO_17650: protease [K08372; EC 3.4.21.-]
  WQO_23625: protease [K08372; EC 3.4.21.-]
  WQO_12885: histidine kinase [K07654; EC 2.7.13.3]
  WQO_22380: histidine kinase [K07654; EC 2.7.13.3]
  WQO_30115: histidine kinase [K07654; EC 2.7.13.3]
  WQO_12890: two-component system response regulator [K07670]
  dnaA (WQO_17225): chromosomal replication initiation protein [K02313]
  WQO_33205: histidine kinase [K18351; EC 2.7.13.3]
  WQO_33210: two-component system response regulator [K18352]
  WQO_04765: D-alanyl-D-alanine dipeptidase [K08641; EC 3.4.13.22]
  WQO_33215: peptidase M15 [K07260; EC 3.4.17.14]
  WQO_09040: hypothetical protein [K18353]
  WQO_12210: endonuclease [K18353]
  WQO_33220: hypothetical protein [K18353]
  WQO_02250: lanthionine synthetase [K20484; EC 3.13.2.4]
  WQO_07955: citrate lyase subunit beta [K01644; EC 4.1.3.34]
  WQO_29550: citrate (pro-3S)-lyase [K01644; EC 4.1.3.34]
  WQO_12630: malate dehydrogenase [K00027; EC 1.1.1.38]
  WQO_24275: malate dehydrogenase [K00027; EC 1.1.1.38]
  WQO_06850: LuxR family transcriptional regulator [K07684]
  WQO_20100: histidine kinase [K07684]
  WQO_31020: histidine kinase [K07675; EC 2.7.13.3]
  WQO_16390: histidine kinase [K07778; EC 2.7.13.3]
  WQO_16395: LuxR family transcriptional regulator [K07693]
  WQO_03480: histidine kinase [K07682; EC 2.7.13.3]
  WQO_17505: histidine kinase [K07682; EC 2.7.13.3]
  WQO_03475: LuxR family transcriptional regulator [K07695]
  WQO_16900: LuxR family transcriptional regulator [K07695]
  WQO_22835: hypothetical protein [K02651]
  WQO_22790: pilus assembly protein CpaB [K02279]
  WQO_22795: septum formation initiator [K02282]
  WQO_19285: pilus assembly protein CpaF [K02283; EC 7.4.2.8]
  WQO_22810: secretion protein [K02283; EC 7.4.2.8]
  WQO_19290: type II secretion protein F [K12510]
  WQO_22815: hypothetical protein [K12510]
  WQO_19295: type II secretion protein F [K12511]
  WQO_22820: hypothetical protein [K12511]
  WQO_26070: protein-PII uridylyltransferase [K00990; EC 2.7.7.59]
  WQO_26065: transcriptional regulator [K04751]
  WQO_02695: glutamine synthetase [K01915; EC 6.3.1.2]
  WQO_08750: glutamine synthetase [K01915; EC 6.3.1.2]
  WQO_08820: glutamine synthetase [K01915; EC 6.3.1.2]
  WQO_09000: glutamine synthetase [K01915; EC 6.3.1.2]
  WQO_01025: acetyl-CoA acetyltransferase [K00626; EC 2.3.1.9]
  WQO_13275: acetyl-CoA acetyltransferase [K00626; EC 2.3.1.9]
  WQO_14440: acetyl-CoA acetyltransferase [K00626; EC 2.3.1.9]
  WQO_24815: acetyl-CoA acetyltransferase [K00626; EC 2.3.1.9]
  WQO_28380: acetyl-CoA acetyltransferase [K00626; EC 2.3.1.9]
  WQO_30605: acetyl-CoA acetyltransferase [K00626; EC 2.3.1.9]
  WQO_24975: C4-dicarboxylate transporter [K11103]
  WQO_19705: histidine kinase [K11354; EC 2.7.13.3]
  WQO_19220: Crp/Fnr family transcriptional regulator [K10914]
  WQO_01180: glutaminase [K01425; EC 3.5.1.2]
  WQO_10255: glutaminase A [K01425; EC 3.5.1.2]
  WQO_33510: glutaminase [K01425; EC 3.5.1.2]
  WQO_17490: cytochrome BD ubiquinol oxidase subunit I [K00425; EC 7.1.1.7]
  WQO_17495: cytochrome C oxidase assembly protein [K00426; EC 7.1.1.7]
  WQO_24655: protein-tyrosine-phosphatase [K25307; EC 3.1.3.48]
  WQO_05035: endoglucanase [K01179; EC 3.2.1.4]
  WQO_12040: endoglucanase [K01179; EC 3.2.1.4]
  WQO_23220: endoglucanase [K01179; EC 3.2.1.4]
  WQO_24880: endoglucanase [K01179; EC 3.2.1.4]
  WQO_24910: glycoside hydrolase [K01179; EC 3.2.1.4]
  WQO_28580: cellulase [K01179; EC 3.2.1.4]
